Alanine, aspartate and glutamate metabolism in Anaerococcus nagyae
Subsystem of 1755241.3 (emmamglass/ProbioticsAndWomensHealth), a genome-scale metabolic model of Anaerococcus nagyae. It holds 13 reactions and 17 genes.
The model file names no subsystems; reactions are grouped by the subsystem or pathway that their identifiers have in BiGG, VMH, KEGG or MetaCyc, so a group may be only a fragment of its pathway.
The model names genes by KEGG entries, such as tphg:FUT81_02775. These are probably homologs, not this organism's own genes.

- 2-Oxosuccinamate + H2O <-> NH3 + Oxaloacetate in the cytosol. 2-Oxosuccinamate amidohydrolase (EC 3.5.1.-, 3.5.1.3), encoded by tphg:FUT81_02775.
- 2-Oxoglutaramate + H2O <-> NH3 + 2-Oxoglutarate in the cytosol. 2-Oxoglutaramate amidohydrolase (EC 3.5.1.-, 3.5.1.111, 3.5.1.3), encoded by tphg:FUT81_02775.
- NADP + 2 L-Glutamate <-> NADPH + 2-Oxoglutarate + L-Glutamine + H+ in the cytosol. GOGAT (EC 1.4.1.13), encoded by sva:SVA_2724 or clj:CLJU_c37240 or apr:Apre_0550.
- H2O + NADP + L-Glutamate <-> NADPH + NH3 + 2-Oxoglutarate + H+ in the cytosol. Glutamate Dehydrogenase 2 (EC 1.4.1.3, 1.4.1.4), encoded by sva:SVA_2724 or clj:CLJU_c37240 or apr:Apre_0550.
- H2O + NAD + L-Glutamate <-> NADH + NH3 + 2-Oxoglutarate + H+ in the cytosol. L-Glutamate:NAD+ oxidoreductase (deaminating) (EC 1.4.1.2, 1.4.1.3, 1.4.1.4), encoded by phar:NCTC13077_01245.
- H2O + L-Glutamine -> NH3 + L-Glutamate in the cytosol. GLUN (EC 3.5.1.2, 3.5.1.38, 6.3.5.4), encoded by phar:NCTC13077_01036 or phar:NCTC13077_01579 or haxi:HAALTHF_04080n or ctc:CTC_01706.
- L-Glutamine + D-fructose-6-phosphate <-> L-Glutamate + D-Glucosamine phosphate in the cytosol. Glucosamine--Fructose-6-Phosphate Aminotransferase (Isomerizing) (EC 2.6.1.16), encoded by piv:NCTC13079_00700 or lfb:C1X05_09295.
- ATP + L-Aspartate + Citrulline -> L-Argininosuccinate + PPi + AMP + 2 H+ in the cytosol. ARGSS (EC 6.3.4.5), encoded by apr:Apre_0487.
- L-Argininosuccinate <-> L-Arginine + Fumarate in the cytosol. 2-(Nomega-L-arginino)succinate arginine-lyase (fumarate-forming) (EC 4.3.2.1), encoded by apr:Apre_0488.
- L-Aspartate <-> NH3 + Fumarate in the cytosol. L-Aspartate ammonia-lyase (EC 3.5.1.38, 4.3.1.1), encoded by apr:Apre_0092.
- H2O + NAD + L-Alanine <-> NADH + NH3 + Pyruvate + H+ in the cytosol. L-Alanine:NAD+ oxidoreductase (deaminating) (EC 1.4.1.1), encoded by apr:Apre_1404.
- L-Aspartate <-> D-Aspartate in the cytosol. Aspartate Racemase (EC 5.1.1.13), encoded by pmic:NW74_01815.
- ATP + NH3 + L-Aspartate -> L-Asparagine + PPi + AMP + 2 H+ in the cytosol. L-Aspartate:ammonia ligase (AMP-forming) (EC 6.3.1.1, 6.3.5.4), encoded by apr:Apre_1444.

Genes: tphg:FUT81_02775, phar:NCTC13077_01036, phar:NCTC13077_01579, haxi:HAALTHF_04080n, ctc:CTC_01706, sva:SVA_2724, clj:CLJU_c37240, apr:Apre_0550, apr:Apre_0487, apr:Apre_1404, pmic:NW74_01815, apr:Apre_1444, piv:NCTC13079_00700, lfb:C1X05_09295, phar:NCTC13077_01245, apr:Apre_0092, apr:Apre_0488